lutein biosynthesis

Organism: Zea mays NC358
Source: MaizeGDB_E2P2_NC358 E2P2 pathway table (computationally predicted pathway/genome database)

Reactions in order:
1. δ-carotene => α-carotene (EC 5.5.1.19; RXN1F-148)
   enzyme: lycopene beta-cyclase, encoded by Zm00037ab180130, Zm00037ab237700
2. H+ + α-carotene + NADPH + dioxygen => zeinoxanthin + NADP+ + H2O (EC 1.14.99; RXN-5961)
   no enzyme is linked to this step in the database
3. zeinoxanthin + a reduced [NADPH-hemoprotein reductase] + dioxygen => lutein + an oxidized [NADPH-hemoprotein reductase] + H2O (EC 1.14.14.158; RXN-5962)
   no enzyme is linked to this step in the database

Genes (2): Zm00037ab180130, Zm00037ab237700

Identifier: PWY-5947
Pathway class: C40 Carotenoid Biosynthesis
Evidence in the reference record: computational

Summary (from the reference record of this pathway):
General information: Carotenoids with cyclic ends are integral constituents of plants, algae and cyanobacteria photosynthetic reaction centers. Animals, including humans, cannot synthesize carotenoids, although they are an essential source of retinoids and vitamin A. These isoprenoids pigments are lipid-soluble and are involved in a variety of functions including: protection against photooxidative stress through energy-dissipation of excess light absorbed by the antenna pigments; light-harvest for photosynthesis; the prominent lutein, as well as zeaxanthin, are involved in the reduction of cataract and macular degeneration; others are exploited as coloring agents in flowers and fruits to attract pollinators (and in industry as food colorant) and agents of seed dispersal; finally they are precursors for the plant growth hormone abscisic acid and vitamin A (for a succinct review of the applications of carotenoids, see [PMID 15012246]). Carotenoids are C40 isoprenoids which consist of eight isoprene units and can be divided in two major groups: carotene and xanthophylls. Carotenes are linear or cyclized hydrocarbons such as lycopene, α-carotene and β-carotene. Xanthophylls are oxygenated derivatives (epoxy, keto or hydroxyl groups) of carotenes; for example: lutein, zeaxanthin. The carotenoid composition varies from species to species; the concentration and composition of xanthophylls are affected by light intensity and the accumulation of specific carotenoids in fruit and flower chromoplasts is a highly, developmentally regulated process [PMID 12232210, 8485401]. Important carotenoids variations are observed during fruit ripening (for review, see [PMID 10205893]). Higher plant chloroplasts typically accumulate lutein, β-carotene, violaxanthin and neoxanthin in the thylakoid membrane-bound photosystems [PMID 1885603]. β-Carotene is generally found in the reaction center where it plays a critical photoprotective role by quenching triplet chlorophyll and singlet oxygen, and can undergo rapid degradation during photooxidation. Adjacent to the reaction centers, in the core complex proteins, β-carotene and lutein can be found [PMID 1885603, 8444169]. Finally, the surrounding antenna complexes contain xanthophylls (lutein, violaxanthin and neoxanthin) [PMID 1885603, 8444169]. In the chromoplasts of ripening fruits and flower petals, and in the chloroplasts of senescing leaves, the carotenoids are found in membranes or in oil bodies or other structures within the stroma. This pathway: Lutein is a xanthophyll carotenoid abundant in green leafy vegetables such as spinach and kale, but also found in other organisms. Lutein is used as an antioxidant and for blue light absorption. In some fruits and flowers, such as marigolds lutein is covalently bound to one or more fatty acids. In animals lutein is found in egg yolks, fats and the corpus luteum (endocrine structure in mammals, involved in the production of the progestogens during pregnancy). It is also found in a concentrated area of the macula, a small area of the retina responsible for central vision. Lutein is produced from δ-carotene in three steps via α-carotene and zeinoxanthin.
